One subsystem of Gut microbiome atlas model msp_0930, a genome-scale metabolic model of unclassified Lachnospiraceae (metagenomic species pangenome msp_0930): 11 reactions.
The model file names no subsystems; reactions are grouped by the subsystem or pathway that their identifiers have in BiGG, VMH, KEGG or MetaCyc, so a group may be only a fragment of its pathway.

reaction | equation | compartment | EC | gene rule | PMID
ATP:D-ribose 5-phosphotransferase | ATP + D-Ribose => ADP + ribose-5-phosphate | cytosol | 2.7.1.15 | - | -
ATP:D-ribose-5-phosphate pyrophosphotransferase | ATP + ribose-5-phosphate => AMP + PRPP | cytosol | 2.7.6.1 | - | -
D-Ribose-5-phosphate ketol-isomerase | ribose-5-phosphate <=> D-Ribulose5-phosphate | cytosol | 5.3.1.6 | - | -
D-Ribulose-5-phosphate 3-epimerase | D-Ribulose5-phosphate <=> D-Xylulose5-phosphate | cytosol | 5.1.3.1 | - | -
D-Ribose 1,5-phosphomutase | Ribose 1-phosphate <=> ribose-5-phosphate | cytosol | 5.4.2.2, 5.4.2.7 | - | -
6-Phospho-D-glucono-1,5-lactone lactonohydrolase | H2O + 6-phospho-D-glucono-1-5-lactone => H+ + 6-Phospho-D-gluconate | cytosol | 3.1.1.31 | - | -
2-Deoxy-D-ribose 1-phosphate 1,5-phosphomutase | deoxyribose-1-phosphate <=> deoxyribose-5-phosphate | cytosol | 5.4.2.7 | - | -
Deoxyribokinase | ADP + deoxyribose-5-phosphate <=> ATP + Thyminose | cytosol | 2.7.1.15 | - | -
2-dehydro-3-deoxy-D-gluconate-6-phosphate | 2-Keto-3-deoxy-6-phosphogluconate <=> Pyruvate + Glyceraldehyde3-phosphate | cytosol | 4.1.2.14 | - | -
Sedoheptulose-7-phosphate:D-glyceraldehyde-3-phosphate | Glyceraldehyde3-phosphate + Sedoheptulose7-phosphate => ribose-5-phosphate + D-Xylulose5-phosphate | cytosol | 2.2.1.1 | - | -
glycerate kinase | ATP + Glycerate => ADP + 2-Phospho-D-glycerate | cytosol | 2.7.1.31 | - | -

Subsystem: Pentose phosphate pathway